model_VN_M9_vio-fad (27410/group-assignment-2021-group_1_vibrio_natriegens_2021): Methionine Metabolism
Organism: Vibrio natriegens NBRC 15636 = ATCC 14048 = DSM 759
18 reactions and 19 genes.
The model file names no subsystems; reactions are grouped by the subsystem or pathway that their identifiers have in BiGG, VMH, KEGG or MetaCyc, so a group may be only a fragment of its pathway.

reaction | equation | compartment | EC | gene rule | PMID
HSERTA: Homoserine O trans acetylase | Acetyl-CoA + L-Homoserine <-> CoA + O Acetyl L homoserine | cytosol | 2.3.1.31 | - | -
AHSERL2: O acetylhomoserine  thiol  lyase | Hydrogen sulfide + O Acetyl L homoserine -> Acetate + H+ + L-Homocysteine | cytosol | 2.5.1.49 | WP_020333661.1 | -
HCYSMT: Homocysteine S-methyltransferase | S-Adenosyl-L-methionine + L-Homocysteine -> S-Adenosyl-L-homocysteine + H+ + L-Methionine | cytosol | 2.1.1.10 | WP_020335995.1 | -
AHCYSNS: S-adenosylhomocysteine nucleosidase | S-Adenosyl-L-homocysteine + H2O -> Adenine + S-Ribosyl-L-homocysteine | cytosol | 3.2.2.9 | WP_014230819.1 | -
RHCCE: S-ribosylhomocysteine cleavage enzyme | S-Ribosyl-L-homocysteine -> 4,5-dihydroxy-2,3-pentanedione + L-Homocysteine | cytosol | 4.4.1.21 | WP_014232962.1 | -
DHPTDCs: 4,5-dihydroxy-2,3-pentanedione cyclization (spontaneous) | 4,5-dihydroxy-2,3-pentanedione -> H2O + 4-hydroxy-5-methyl-3(2H)-furanone | cytosol | - | none (spontaneous) | -
METS: Methionine synthase | 5-Methyltetrahydrofolate + L-Homocysteine -> H+ + L-Methionine + 5,6,7,8-Tetrahydrofolate | cytosol | 2.1.1.13 | WP_020334526.1 or WP_020335577.1 | -
METAT: Methionine adenosyltransferase | ATP + H2O + L-Methionine -> S-Adenosyl-L-methionine + Phosphate + Diphosphate | cytosol | 2.5.1.6 | WP_014233023.1 | -
CYTOM: Cytosine 5 methyltransferase | S-Adenosyl-L-methionine + Cytosine <-> S-Adenosyl-L-homocysteine + H+ + 5-Methylcytosine | cytosol | 2.1.1.37 | - | -
METGL: Methionine g lyase | H2O + L-Methionine -> 2-Oxobutanoate + Ammonium + Methanethiol | cytosol | 4.4.1.11 | WP_020334539.1 | -
METOX1s: Methionine oxidation (spontaneous) | Hydrogen peroxide + L-Methionine -> H2O + L-Methionine Sulfoxide | cytosol | - | none (spontaneous) | -
METSOXR1: L-methionine-S-oxide reductase | L-Methionine Sulfoxide + Reduced thioredoxin -> H2O + L-Methionine + Oxidized thioredoxin | cytosol | 1.8.4.14 | WP_014233348.1 or WP_020334347.1 or WP_020334400.1 or WP_020334841.1 or (WP_014233348.1 and WP_020335107.1) or (WP_014233348.1 and WP_020335821.1) or (WP_020334841.1 and WP_020335107.1) or (WP_020334841.1 and WP_020335821.1) | -
METOX2s: Methionine oxidation 2 (spontaneous) | Hydrogen peroxide + L-Methionine -> H2O + L-methionine-R-sulfoxide | cytosol | - | none (spontaneous) | -
METSOXR2: L-methionine-R-sulfoxide reductase | L-methionine-R-sulfoxide + Reduced thioredoxin -> H2O + L-Methionine + Oxidized thioredoxin | cytosol | 1.8.4.14 | WP_014233348.1 or WP_020334347.1 or WP_020334841.1 or (WP_014233348.1 and WP_020334550.1) or (WP_020334550.1 and WP_020334841.1) | -
METS_1: METS | 5-Methyltetrahydrofolate + L-Homocysteine -> L-Methionine + 5,6,7,8-Tetrahydrofolate | cytosol | 2.1.1.13 | WP_020334526.1 or WP_020335577.1 | -
HSST: Homoserine O-succinyltransferase | L-Homoserine + Succinyl-CoA -> CoA + O-Succinyl-L-homoserine | cytosol | 2.3.1.46 | WP_014232008.1 | -
SHSL1: O-succinylhomoserine lyase (L-cysteine) | L-Cysteine + O-Succinyl-L-homoserine -> L-Cystathionine + H+ + Succinate | cytosol | 2.5.1.48 | WP_020334622.1 | -
CYSTL: Cystathionine b-lyase | L-Cystathionine + H2O -> L-Homocysteine + Ammonium + Pyruvate | cytosol | 4.4.1.8 | WP_020332971.1 or WP_020335210.1 | -